Alpha-ribazole biosynthesis in Alteriqipengyuania lutimaris

Class: Nucleoside biosynthesis. Proteins placed by automatic annotation (unreviewed entries).

Sub-pathway: alpha-ribazole from 5,6-dimethylbenzimidazole
Step 1 of 2: nicotinate-nucleotide--dimethylbenzimidazole phosphoribosyltransferase (EC 2.4.2.21). Genes: cobT (DL238_07045, A0A395LLX3)
  5,6-dimethylbenzimidazole + nicotinate beta-D-ribonucleotide = alpha-ribazole 5'-phosphate + nicotinate + H(+) [RHEA:11196]
